Pathway: Pyrimidine metabolism - Myxococcus sp. MxC21-1
KEGG pathway myx00240
Organism: Myxococcus sp. MxC21-1 (Prokaryotes > Bacteria > Myxococcota > Myxococcus)
Derived from the reference map by orthology, which does not show that the pathway is active here.
Class: Metabolism > Nucleotide metabolism

[Pyrimidine deoxyribonucleotide biosynthesis, UDP => dTTP (module M00938, complete in this genome)]
Step 1: UDP => dUDP. dUDP + Thioredoxin disulfide + H2O <=> Thioredoxin + UDP (R02018, EC 1.17.4.1). Catalysed by ribonucleoside-diphosphate reductase alpha chain: QEG98_15650, QEG98_27465; ribonucleoside-diphosphate reductase beta chain: QEG98_27470.
Step 2: dUDP <=> dUTP. ATP + dUDP <=> ADP + dUTP (R02331, EC 2.7.4.6). Catalysed by nucleoside-diphosphate kinase: ndk (QEG98_18995).
Step 3: dUTP => dUMP. dUTP + H2O <=> dUMP + Diphosphate (R02100, EC 3.6.1.23). Catalysed by dUTP diphosphatase: dut (QEG98_11125).
Step 4: dUMP => dTMP. dUMP + 5,10-Methylenetetrahydrofolate <=> Dihydrofolate + dTMP (R02101, EC 2.1.1.45). Catalysed by thymidylate synthase: QEG98_32660.
Step 5: dTMP => dTDP. ATP + dTMP <=> ADP + dTDP (R02094, EC 2.7.4.9). Catalysed by dTMP kinase: tmk (QEG98_18275).
Step 6: dTDP <=> dTTP. ATP + dTDP <=> ADP + dTTP (R02093, EC 2.7.4.6). Catalysed by nucleoside-diphosphate kinase: ndk.

[Pyrimidine ribonucleotide biosynthesis, UMP => UDP/UTP,CDP/CTP (module M00052, complete in this genome)]
Step 1: UMP <=> UDP. ATP + UMP <=> ADP + UDP (R00158, EC 2.7.4.22). Catalysed by uridylate kinase: pyrH (QEG98_29380).
Step 2: UDP <=> UTP. ATP + UDP <=> ADP + UTP (R00156, EC 2.7.4.6). Catalysed by nucleoside-diphosphate kinase: ndk.
Step 3: UTP => CTP. ATP + UTP + Ammonia <=> ADP + Orthophosphate + CTP (R00571, EC 6.3.4.2). Catalysed by CTP synthase: QEG98_06305. Alternatively: ATP + UTP + L-Glutamine + H2O <=> ADP + Orthophosphate + CTP + L-Glutamate (R00573, EC 6.3.4.2). Catalysed by CTP synthase: QEG98_06305.
Step 4: CTP <=> CDP. ATP + CDP <=> ADP + CTP (R00570, EC 2.7.4.6). Catalysed by nucleoside-diphosphate kinase: ndk.

[Deoxyribonucleotide biosynthesis, ADP/GDP/CDP/UDP => dATP/dGTP/dCTP/dUTP (module M00053, complete in this genome)]
Step 1: ADP => dADP. dADP + Thioredoxin disulfide + H2O <=> Thioredoxin + ADP (R02017, EC 1.17.4.1). Catalysed by ribonucleoside-diphosphate reductase alpha chain: QEG98_15650, QEG98_27465; ribonucleoside-diphosphate reductase beta chain: QEG98_27470.
Step 2: dADP => dATP. ATP + dADP <=> ADP + dATP (R01137, EC 2.7.4.6). Catalysed by nucleoside-diphosphate kinase: ndk.
Step 3: New starting compound: GDP => dGDP. dGDP + Thioredoxin disulfide + H2O <=> GDP + Thioredoxin (R02019, EC 1.17.4.1). Catalysed by ribonucleoside-diphosphate reductase alpha chain: QEG98_15650, QEG98_27465; ribonucleoside-diphosphate reductase beta chain: QEG98_27470.
Step 4: dGDP => dGTP. ATP + dGDP <=> ADP + dGTP (R01857, EC 2.7.4.6). Catalysed by nucleoside-diphosphate kinase: ndk.
Step 5: New starting compound: CDP => dCDP. dCDP + Thioredoxin disulfide + H2O <=> Thioredoxin + CDP (R02024, EC 1.17.4.1). Catalysed by ribonucleoside-diphosphate reductase alpha chain: QEG98_15650, QEG98_27465; ribonucleoside-diphosphate reductase beta chain: QEG98_27470.
Step 6: dCDP <=> dCTP. ATP + dCDP <=> ADP + dCTP (R02326, EC 2.7.4.6). Catalysed by nucleoside-diphosphate kinase: ndk.
Step 7: New starting compound: UDP => dUDP. Reaction R02018 (QEG98_15650, QEG98_27465, QEG98_27470), as in step 1 of module M00938.
Step 8: dUDP <=> dUTP. Reaction R02331 (ndk), as in step 2 of module M00938.

[De novo pyrimidine biosynthesis, glutamine (+ PRPP) => UMP (module M00051, partly present)]
Step 1: L-Glutamine => Carbamoyl phosphate. 2 ATP + L-Glutamine + HCO3- + H2O <=> 2 ADP + Orthophosphate + L-Glutamate + Carbamoyl phosphate (R00575, EC 6.3.5.5). Catalysed by carbamoyl-phosphate synthase large subunit: carB (QEG98_18155).
Step 2: Carbamoyl phosphate => N-Carbamoyl-L-aspartate. Carbamoyl phosphate + L-Aspartate <=> Orthophosphate + N-Carbamoyl-L-aspartate (R01397, EC 2.1.3.2). Catalysed by aspartate carbamoyltransferase catalytic subunit: QEG98_18815.
Step 3: N-Carbamoyl-L-aspartate <=> (S)-Dihydroorotate. (S)-Dihydroorotate + H2O <=> N-Carbamoyl-L-aspartate (R01993, EC 3.5.2.3). Catalysed by dihydroorotase: QEG98_18820.
Step 4: (S)-Dihydroorotate <=> Orotate. (S)-Dihydroorotate + Quinone <=> Orotate + Hydroquinone (R01868, EC 1.3.5.2). Catalysed by dihydroorotate dehydrogenase: QEG98_16215.
Step 5: Orotate + 5-Phospho-alpha-D-ribose 1-diphosphate <=> Orotidine 5'-phosphate. Orotidine 5'-phosphate + Diphosphate <=> Orotate + 5-Phospho-alpha-D-ribose 1-diphosphate (R01870, EC 2.4.2.10). Catalysed by orotate phosphoribosyltransferase: pyrE (QEG98_25025).
Step 6: Orotidine 5'-phosphate => UMP. Orotidine 5'-phosphate <=> UMP + CO2 (R00965, EC 4.1.1.23). Catalysed by orotidine-5'-phosphate decarboxylase: pyrF (QEG98_32485).

[Further reactions]
3-Oxopropanoate => 3-Hydroxypropanoate. 3-Hydroxypropanoate + NADP+ <=> 3-Oxopropanoate + NADPH + H+ (R09289, EC 1.1.1.-). Catalysed by 3-hydroxypropanoate dehydrogenase: QEG98_39560; 3-hydroxy acid dehydrogenase / malonic semialdehyde reductase: QEG98_38400.
Uracil => UMP. UMP + Diphosphate <=> Uracil + 5-Phospho-alpha-D-ribose 1-diphosphate (R00966, EC 2.4.2.9). Catalysed by uracil phosphoribosyltransferase: upp (QEG98_00615), QEG98_27515.
UMP => Uridine. UMP + H2O <=> Uridine + Orthophosphate (R00963, EC 3.1.3.5). Catalysed by 5'/3'-nucleotidase: surE (QEG98_23965); 5'-nucleotidase / UDP-sugar diphosphatase: QEG98_11795, QEG98_14095, QEG98_23390.
Uridine => UMP. ATP + Uridine <=> ADP + UMP (R00964, EC 2.7.1.48). Catalysed by uridine kinase: udk (QEG98_22205).
Uracil <=> Pseudouridine 5'-phosphate. Uracil + D-Ribose 5-phosphate <=> Pseudouridine 5'-phosphate + H2O (R01055, EC 4.2.1.70). Catalysed by pseudouridylate synthase: QEG98_17880.
Uridine => UMP. UTP + Uridine <=> UDP + UMP (R00967). Catalysed by uridine kinase: udk.
Uridine => UMP. GTP + Uridine <=> GDP + UMP (R00968, EC 2.7.1.48). Catalysed by uridine kinase: udk.
Uridine => UMP. ITP + Uridine <=> IDP + UMP (R00970). Catalysed by uridine kinase: udk.
Uridine => UMP. dGTP + Uridine <=> dGDP + UMP (R01880). Catalysed by uridine kinase: udk.
Uridine => UMP. dTTP + Uridine <=> dTDP + UMP (R02097). Catalysed by uridine kinase: udk.
Uridine => UMP. dCTP + Uridine <=> dCDP + UMP (R02327). Catalysed by uridine kinase: udk.
Uridine => UMP. dUTP + Uridine <=> dUDP + UMP (R02332). Catalysed by uridine kinase: udk.
dUMP => dUDP. ATP + dUMP <=> ADP + dUDP (R02098, EC 2.7.4.9). Catalysed by dTMP kinase: tmk.
dUMP => Deoxyuridine. dUMP + H2O <=> Deoxyuridine + Orthophosphate (R02102, EC 3.1.3.5). Catalysed by 5'/3'-nucleotidase: surE; 5'-nucleotidase / UDP-sugar diphosphatase: QEG98_11795, QEG98_14095, QEG98_23390.
Deoxyuridine => dUMP. ATP + Deoxyuridine <=> ADP + dUMP (R02099, EC 2.7.1.21). Catalysed by thymidine kinase: QEG98_27520.
dTMP => Thymidine. dTMP + H2O <=> Thymidine + Orthophosphate (R01569, EC 3.1.3.5). Catalysed by 5'/3'-nucleotidase: surE; 5'-nucleotidase / UDP-sugar diphosphatase: QEG98_11795, QEG98_14095, QEG98_23390.
Thymidine => dTMP. ATP + Thymidine <=> ADP + dTMP (R01567, EC 2.7.1.21). Catalysed by thymidine kinase: QEG98_27520.
dTTP => dTMP. dTTP + H2O <=> dTMP + Diphosphate (R11323, EC 3.6.1.9, 3.6.1.-). Catalysed by nucleoside triphosphate diphosphatase: mazG (QEG98_25600); nucleoside triphosphate pyrophosphatase: QEG98_14000.
UTP => UMP. UTP + H2O <=> UMP + Diphosphate (R00662, EC 3.6.1.9, 3.6.1.-). Catalysed by nucleoside triphosphate diphosphatase: mazG; nucleoside triphosphate pyrophosphatase: QEG98_14000.
CTP => CMP. CTP + H2O <=> CMP + Diphosphate (R00515, EC 3.6.1.9, 3.6.1.-). Catalysed by nucleoside triphosphate diphosphatase: mazG; nucleoside triphosphate pyrophosphatase: QEG98_14000.
Cytidine => CMP. ATP + Cytidine <=> ADP + CMP (R00513, EC 2.7.1.48). Catalysed by uridine kinase: udk.
CMP => Cytidine. CMP + H2O <=> Cytidine + Orthophosphate (R00511, EC 3.1.3.5). Catalysed by 5'/3'-nucleotidase: surE; 5'-nucleotidase / UDP-sugar diphosphatase: QEG98_11795, QEG98_14095, QEG98_23390.
Cytidine => CMP. UTP + Cytidine <=> UDP + CMP (R00516). Catalysed by uridine kinase: udk.
CMP <=> CDP. ATP + CMP <=> ADP + CDP (R00512, EC 2.7.4.25). Catalysed by CMP/dCMP kinase: cmk (QEG98_21550).
dCMP => dUMP. dCMP + H2O <=> dUMP + Ammonia (R01663, EC 3.5.4.12). Catalysed by dCMP deaminase: QEG98_21585.
dCMP => Deoxycytidine. dCMP + H2O <=> Deoxycytidine + Orthophosphate (R01664, EC 3.1.3.5). Catalysed by 5'/3'-nucleotidase: surE; 5'-nucleotidase / UDP-sugar diphosphatase: QEG98_11795, QEG98_14095, QEG98_23390.
Deoxycytidine => dCMP. ATP + Deoxycytidine <=> ADP + dCMP (R01666, EC 2.7.1.74). Catalysed by deoxyadenosine/deoxycytidine kinase: QEG98_13725, QEG98_17860.
dCMP <=> dCDP. ATP + dCMP <=> ADP + dCDP (R01665, EC 2.7.4.25). Catalysed by CMP/dCMP kinase: cmk.
2'-Deoxy-5-hydroxymethylcytidine-5'-diphosphate => 2'-Deoxy-5-hydroxymethylcytidine-5'-triphosphate. 2'-Deoxy-5-hydroxymethylcytidine-5'-diphosphate + ATP <=> 2'-Deoxy-5-hydroxymethylcytidine-5'-triphosphate + ADP (R00139, EC 2.7.4.6). Catalysed by nucleoside-diphosphate kinase: ndk.
Deoxycytidine => Deoxyuridine. Deoxycytidine + H2O <=> Deoxyuridine + Ammonia (R02485, EC 3.5.4.5). Catalysed by cytidine deaminase: QEG98_31315.
Cytidine => CMP. GTP + Cytidine <=> GDP + CMP (R00517, EC 2.7.1.48). Catalysed by uridine kinase: udk.
Cytidine => CMP. dATP + Cytidine <=> dADP + CMP (R01548). Catalysed by uridine kinase: udk.
Cytidine => Uridine. Cytidine + H2O <=> Uridine + Ammonia (R01878, EC 3.5.4.5). Catalysed by cytidine deaminase: QEG98_31315.
Cytidine => CMP. dGTP + Cytidine <=> dGDP + CMP (R02091). Catalysed by uridine kinase: udk.
Cytidine => CMP. dCTP + Cytidine <=> dCDP + CMP (R02371). Catalysed by uridine kinase: udk.
Cytidine => CMP. dUTP + Cytidine <=> dUDP + CMP (R02372). Catalysed by uridine kinase: udk.
2',3'-Cyclic UMP => 3'-UMP. 2',3'-Cyclic UMP + H2O <=> 3'-UMP (R03538, EC 3.1.4.16). Catalysed by 2',3'-cyclic-nucleotide 2'-phosphodiesterase / 3'-nucleotidase: QEG98_29490, QEG98_35070; 2',3'-cyclic-nucleotide 2'-phosphodiesterase: QEG98_15895.
3'-UMP => Uridine. 3'-UMP + H2O <=> Uridine + Orthophosphate (R01877, EC 3.1.3.6). Catalysed by 2',3'-cyclic-nucleotide 2'-phosphodiesterase / 3'-nucleotidase: QEG98_29490, QEG98_35070; 5'/3'-nucleotidase: surE.
2',3'-Cyclic CMP => 3'-CMP. 2',3'-Cyclic CMP + H2O <=> 3'-CMP (R03929, EC 3.1.4.16). Catalysed by 2',3'-cyclic-nucleotide 2'-phosphodiesterase / 3'-nucleotidase: QEG98_29490, QEG98_35070; 2',3'-cyclic-nucleotide 2'-phosphodiesterase: QEG98_15895.
3'-CMP => Cytidine. 3'-CMP + H2O <=> Cytidine + Orthophosphate (R02370, EC 3.1.3.6). Catalysed by 2',3'-cyclic-nucleotide 2'-phosphodiesterase / 3'-nucleotidase: QEG98_29490, QEG98_35070; 5'/3'-nucleotidase: surE.

[Modules complete in this genome]
Pyrimidine ribonucleotide biosynthesis, UMP => UDP/UTP,CDP/CTP (M00052)
Deoxyribonucleotide biosynthesis, ADP/GDP/CDP/UDP => dATP/dGTP/dCTP/dUTP (M00053)
Pyrimidine deoxyribonucleotide biosynthesis, UDP => dTTP (M00938)
